Gut microbiome atlas model msp_0035: Galactose metabolism
Organism: Bacteroides dorei (metagenomic species pangenome msp_0035)
22 reactions.
The model file names no subsystems; reactions are grouped by the subsystem or pathway that their identifiers have in BiGG, VMH, KEGG or MetaCyc, so a group may be only a fragment of its pathway.

1. UDPglucose 4-epimerase (rxn00214), EC 5.1.3.2
   UDP-glucose ⇌ UDP-galactose  (cytosol)

2. UDP-D-galactopyranose furanomutase (rxn00358), EC 5.4.99.9
   UDP-galactose ⇌ UDP-D-galacto-1,4-furanose  (cytosol)

3. Galactosylglycerol galactohydrolase (rxn00819), EC 3.2.1.22
   H2O + Galactosylglycerol → Glycerol + Galactose  (cytosol)

4. ATP:D-galactose 1-phosphotransferase (rxn00808), EC 2.7.1.6
   ATP + Galactose → ADP + D-Galactose 1-phosphate  (cytosol)

5. D-Galactose:NAD+ 1-oxidoreductase (rxn11551), EC 1.1.1.21
   NADH + H+ + Galactose ⇌ NAD + Dulcose  (cytosol)

6. Protein-N(pai)-phosphohistidine:sugar N(pai)-phosphotransferase (rxn06934), EC 2.7.1.69
   H+ + Dulcose + Protein N-pros-phosphohistidine → Galactitol 1-phosphate + Protein histidine  (cytosol)

7. Galactitol-1-phosphate:NAD oxidoreductase (rxn03856), EC 1.1.1.251
   NAD + Galactitol 1-phosphate ⇌ NADH + H+ + D-Tagatose 6-phosphate  (cytosol)

8. ATP:D-tagatose-6-phosphate 1-phosphotransferase (rxn02314), EC 2.7.1.11, 2.7.1.144, 2.7.1.145, 2.7.1.56
   ATP + D-Tagatose 6-phosphate → ADP + D-Tagatose 1,6-biphosphate  (cytosol)

9. ITP:D-Tagatose 6-phosphate 1-phosphotransferase (rxn02317), EC 2.7.1.11
   ITP + D-Tagatose 6-phosphate ⇌ IDP + D-Tagatose 1,6-biphosphate  (cytosol)

10. CTP:D-Tagatose 6-phosphate 1-phosphotransferase (rxn02315), EC 2.7.1.11
   CTP + D-Tagatose 6-phosphate → CDP + D-Tagatose 1,6-biphosphate  (cytosol)

11. UTP:D-Tagatose 6-phosphate 1-phosphotransferase (rxn02316), EC 2.7.1.11
   UTP + D-Tagatose 6-phosphate → UDP + D-Tagatose 1,6-biphosphate  (cytosol)

12. D-Galactose:NADP+ 1-oxidoreductase (rxn11552), EC 1.1.1.21
   NADPH + H+ + Galactose ⇌ NADP + Dulcose  (cytosol)

13. 1-alpha-D-Galactosyl-myo-inositol galactohydrolase (rxn00890), EC 3.2.1.22
   H2O + Galactinol → Galactose + L-Inositol  (cytosol)

14. Epimelibiose galactohydrolase (rxn00977), EC 3.2.1.22
   H2O + Epimelibiose → Galactose + D-Mannose  (cytosol)

15. Melibiitol galactohydrolase (rxn02093), EC 3.2.1.22
   H2O + Melibiitol → Galactose + Sorbitol  (cytosol)

16. D-Galactonate hydro-lyase (rxn02173), EC 4.2.1.6
   D-Galactonate → H2O + 2-Dehydro-3-deoxy-D-galactonate  (cytosol)

17. a-galactosidase (stachyose) (rxn02596), EC 3.2.1.22
   H2O + Stachyose → Galactose + Melitose  (cytosol)

18. Raffinose galactohydrolase (rxn00818), EC 3.2.1.22
   H2O + Melitose → Sucrose + Galactose  (cytosol)

19. alpha-D-Glucoside glucohydrolase (rxn00575), EC 3.2.1.20, 3.2.1.26, 3.2.1.48
   H2O + Sucrose → D-Glucose + D-Fructose  (cytosol)

20. rxn03838, EC 3.2.1.22
   H2O + Manninotriose → Galactose + Melibiose  (cytosol)

21. alpha-D-Glucoside glucohydrolase (rxn00817), EC 3.2.1.20, 3.2.1.22
   H2O + Melibiose → D-Glucose + Galactose  (cytosol)

22. Protein-N(pai)-phosphohistidine:D-Galactosamine (rxn11879), EC 2.7.1.69
   H+ + D-Chondrosamine + Protein N-pros-phosphohistidine → D-Galactosamine 6-phosphate + Protein histidine  (cytosol)